Carbohydrate-active enzymes of one genome, by CAZy family (locus or protein name [GenBank protein]).
Glycoside Hydrolases (GH) in 24 proteins; GlycosylTransferases (GT) in 23 proteins; Polysaccharide Lyases (PL) in 8 proteins; Carbohydrate Esterases (CE) in 3 proteins; Auxiliary Activitys (AA) in 1 proteins; Carbohydrate-Binding Modules (CBM) in 10 proteins

GH1
  GFB47_04215 [QGA66007.1]
  GFB47_04230 [QGA64681.1]
  GFB47_04180 [QGA64673.1]
GH3
  GFB47_15610 (NagZ) [QGA66811.1]
GH9
  GFB47_09315 [QGA65593.1]
GH13
  GFB47_13715 [QGA66479.1]
GH18
  GFB47_12665 [QGA66284.1]
GH18+CBM5
  GFB47_04120 [QGA64662.1]
GH20
  GFB47_09325 [QGA65595.1]
GH23
  GFB47_13750 [QGA66485.1]
  GFB47_02285 (MltC) [QGA65977.1]
  GFB47_08970 [QGA65530.1]
  GFB47_02600 (MltF) [QGA64402.1]
GH23+CBM50+CBM50+CBM50
  GFB47_03015 [QGA64479.1]
GH24
  GFB47_14460 (fragment) [QGA66935.1]
GH77
  GFB47_16025 (MalQ) [QGA66881.1]
GH94
  GFB47_09330 [QGA65596.1]
GH102
  GFB47_08015 (MltA) [QGA66052.1]
GH103
  GFB47_07480 [QGA65268.1]
GH108
  GFB47_12905 [QGA66326.1]
  GFB47_15280 [QGA66753.1]
GHnc
  GFB47_08355 [QGA65430.1]
  GFB47_05860 [QGA64978.1]
GT2
  GFB47_09945 [QGA65697.1]
  GFB47_01420 [QGA64203.1]
  GFB47_01360 [QGA64193.1]
  GFB47_01240 [QGA64171.1]
  GFB47_02215 [QGA64341.1]
GT4
  GFB47_14925 [QGA66688.1]
  GFB47_14920 [QGA66687.1]
  GFB47_14915 [QGA66686.1]
  GFB47_01355 (fragment) [QGA64192.1]
  GFB47_01340 [QGA64189.1]
  GFB47_01235 [QGA64170.1]
  GFB47_01265 [QGA64175.1]
GT8
  GFB47_01260 [QGA64174.1]
GT9
  GFB47_01245 [QGA64172.1]
  GFB47_01295 (WaaF) [QGA64181.1]
GT19
  GFB47_02980 (LpxB) [QGA64472.1]
GT28
  GFB47_01730 (MurG) [QGA64257.1]
GT30
  GFB47_01270 [QGA64176.1]
GT51
  GFB47_01095 [QGA64145.1]
  GFB47_08110 (MtgA) [QGA65387.1]
  GFB47_01610 (MrcB) [QGA64239.1]
GT81
  GFB47_13720 [QGA66480.1]
GTnc
  GFB47_01230 [QGA64169.1]
PL7
  GFB47_15535 [QGA66798.1]
  GFB47_15070 [QGA66713.1]
  GFB47_15525 [QGA66797.1]
PL15
  GFB47_07935 [QGA65355.1]
PL17
  GFB47_15485 [QGA66790.1]
  GFB47_15440 [QGA66781.1]
PL38
  GFB47_15430 [QGA66779.1]
CE4
  GFB47_12605 (PuuE) [QGA66275.1]
CE9
  GFB47_07730 (NagA) [QGA65315.1]
CE11
  GFB47_01755 (LpxC) [QGA64261.1]
AA10+CBM5
  GFB47_02260 [QGA64345.1]
CBM5+GH18+CBM5
  GFB47_12470 [QGA66252.1]
CBM32+PL7
  GFB47_04115 [QGA64661.1]
CBM50
  GFB47_14995 [QGA66699.1]
  GFB47_11300 [QGA66094.1]
  GFB47_04470 [QGA64718.1]
  GFB47_08480 [QGA65445.1]
CBM50+CBM50+CBM50
  GFB47_09640 [QGA66070.1]

This is Vibrio algicola SM1977.